One subsystem of Cryptococcus neoformans var. grubii H99 (sysyboom/iCNG99), a genome-scale metabolic model of Cryptococcus neoformans: 92 reactions and 8 genes.

- HCO3- + ATP + Acetyl-CoA => Orthophosphate + Malonyl-CoA + H+ + ADP in the cytoplasm. acetyl-CoA:carbon-dioxide ligase (ADP-forming) (EC 6.4.1.2), encoded by CNAG_05759 or CNAG_01680 or CNAG_05907. homology;annotation
- Malonyl-CoA + 2 H+ + Acyl-carrier protein => Malonyl-[acyl-carrier protein] + CoA in the cytoplasm. Malonyl-CoA:[acyl-carrier-protein] S-malonyltransferase (EC 2.3.1.39, 2.3.1.85, 2.3.1.86, 2.3.1.-), encoded by CNAG_02099 or CNAG_02100. homology;annotation
- Malonyl-[acyl-carrier protein] + Hexadecanoyl-[acp] => H+ + CO2 + Acyl-carrier protein + 3-Oxostearoyl-[acp] in the cytoplasm. 3oxoacyl-acp synthase (c18:0) (EC 2.3.1.41, 2.3.1.179, 2.3.1.199, 2.3.1.-), encoded by CNAG_03080.
- H+ + Acyl-carrier protein + Acetyl-CoA <=> CoA + Acetyl-[acyl-carrier protein] in the cytoplasm. acetyl-CoA:[acyl-carrier-protein] S-acetyltransferase (EC 2.3.1.38, 2.3.1.85, 2.3.1.86, 2.3.1.-), encoded by CNAG_02099 or CNAG_02100. homology;annotation
- Malonyl-[acyl-carrier protein] + Acetyl-[acyl-carrier protein] => H+ + CO2 + Acyl-carrier protein + Acetoacetyl-[acp] in the cytoplasm. Acyl-[acyl-carrier-protein]:malonyl-[acyl-carrier-protein] C-acyltransferase (decarboxylating) (EC 2.3.1.41, 2.3.1.85, 2.3.1.86, 2.3.1.179), encoded by CNAG_02099 or CNAG_02100. homology;annotation
- NADPH + H+ + Acetoacetyl-[acp] => NADP+ + (3R)-3-Hydroxybutanoyl-[acyl-carrier protein] in the cytoplasm. (3R)-3-hydroxybutanoyl-[acyl-carrier protein]:NADP+ oxidoreductase (EC 1.1.1.100, 1.1.1.-, 2.3.1.85, 2.3.1.86), encoded by CNAG_02099 or CNAG_02100. homology;annotation
- (3R)-3-Hydroxybutanoyl-[acyl-carrier protein] => H2O + But-2-enoyl-[acyl-carrier protein] in the cytoplasm. (3R)-3-hydroxybutanoyl-[acyl-carrier-protein] hydro-lyase (EC 2.3.1.85, 2.3.1.86, 2.3.1.-, 4.2.1.59), encoded by CNAG_02099 or CNAG_02100. homology;annotation
- NADP+ + Butyryl-[acp] <=> NADPH + H+ + But-2-enoyl-[acyl-carrier protein] in the cytoplasm. butyryl-[acp]:NADP+ trans-2-oxidoreductase (EC 1.3.1.10, 1.3.1.39, 1.3.1.104, 1.3.1.-), encoded by CNAG_02099 or CNAG_02100. homology;annotation
- NADPH + H+ + 3-Oxostearoyl-[acp] <=> NADP+ + (3R)-3-Hydroxyoctadecanoyl-[acyl-carrier protein] in the cytoplasm. 3-Oxostearoyl-[acp]+NADPH+H+<=>(R)-3-Hydroxyoctadecanoyl-[acp]+NADP+ (EC 1.1.1.100), no gene assigned. biomassgapfill
- (3R)-3-Hydroxyoctadecanoyl-[acyl-carrier protein] <=> H2O + (2E)-Octadecenoyl-[acp] in the cytoplasm. (R)-3-Hydroxyoctadecanoyl-[acp]<=>(2E)-Octadecenoyl-[acp]+H2O (EC 4.2.1.59), no gene assigned. biomassgapfill
- NADH + H+ + (2E)-Octadecenoyl-[acp] => Octadecanoyl-[acyl-carrier protein] + NAD+ in the cytoplasm. (2E)-Octadecenoyl-[acp]+NADH+H+<=>Octadecanoyl-[acyl-carrierprotein]+NAD+ (EC 1.3.1.9), no gene assigned. biomassgapfill
- Octadecanoyl-[acyl-carrier protein] + H2O => Octadecanoic acid + 2 H+ + Acyl-carrier protein in the cytoplasm. Octadecanoyl-[acyl-carrierprotein]+H2O<=>Acyl-carrierprotein+Octadecanoicacid (EC 3.1.2.14), no gene assigned. biomassgapfill
- Octadecanoic acid + CoA + ATP => Stearoyl-CoA + H+ + Diphosphate + AMP in the cytoplasm. C18COA (EC 6.2.1.3), encoded by CNAG_03019 or CNAG_04485. biomassgapfill
- Malonyl-[acyl-carrier protein] + Dodecanoyl-[acyl-carrier protein] => H+ + CO2 + Acyl-carrier protein + 3-Oxotetradecanoyl-[acp] in the cytoplasm. dodecanoyl-[acyl-carrier-protein]:malonyl-[acyl-carrier-protein] C-acyltransferase (decarboxylating) (EC 2.3.1.41, 2.3.1.85, 2.3.1.86, 2.3.1.179), encoded by CNAG_02099 or CNAG_02100. homology;annotation
- NADPH + H+ + 3-Oxotetradecanoyl-[acp] => NADP+ + (3R)-3-Hydroxytetradecanoyl-[acyl-carrier protein] in the cytoplasm. (3R)-3-hydroxytetradecanoyl-[acyl-carrier-protein]:NADP+ oxidoreductase (EC 1.1.1.100, 1.1.1.-, 2.3.1.85, 2.3.1.86), encoded by CNAG_02099 or CNAG_02100. homology;annotation
- (3R)-3-Hydroxytetradecanoyl-[acyl-carrier protein] => trans-Tetradec-2-enoyl-[acp] + H2O in the cytoplasm. (3R)-3-hydroxytetradecanoyl-[acyl-carrier-protein] hydro-lyase (EC 2.3.1.85, 2.3.1.86, 2.3.1.-, 4.2.1.59), encoded by CNAG_02099 or CNAG_02100. homology;annotation
- trans-Tetradec-2-enoyl-[acp] + NADPH + H+ => Tetradecanoyl-[acp] + NADP+ in the cytoplasm. tetradecanoyl-[acp]:NADP+ trans-2-oxidoreductase (EC 1.3.1.10, 1.3.1.39, 1.3.1.104, 1.3.1.-), encoded by CNAG_02099 or CNAG_02100. homology;annotation
- Tetradecanoyl-[acp] + Malonyl-[acyl-carrier protein] => H+ + CO2 + Acyl-carrier protein + 3-Oxohexadecanoyl-[acp] in the cytoplasm. Tetradecanoyl-[acyl-carrier protein]:malonyl-[acyl-carrier-protein] C-acyltransferase (decarboxylating) (EC 2.3.1.41, 2.3.1.85, 2.3.1.86, 2.3.1.179), encoded by CNAG_02099 or CNAG_02100. homology;annotation
- NADP+ + (3R)-3-Hydroxypalmitoyl-[acyl-carrier protein] <=> NADPH + H+ + 3-Oxohexadecanoyl-[acp] in the cytoplasm. (3R)-3-hydroxypalmitoyl-[acyl-carrier-protein]:NADP+ oxidoreductase (EC 1.1.1.100, 1.1.1.-, 2.3.1.85, 2.3.1.86), encoded by CNAG_02099 or CNAG_02100. homology;annotation
- Malonyl-[acyl-carrier protein] + Butyryl-[acp] => H+ + CO2 + Acyl-carrier protein + 3-Oxohexanoyl-[acp] in the cytoplasm. butyryl-[acyl-carrier protein]:malonyl-[acyl-carrier-protein] C-acyltransferase (decarboxylating) (EC 2.3.1.41, 2.3.1.85, 2.3.1.86, 2.3.1.179), encoded by CNAG_02099 or CNAG_02100. homology;annotation
- NADP+ + (3R)-3-Hydroxyhexanoyl-[acyl-carrier protein] <=> NADPH + H+ + 3-Oxohexanoyl-[acp] in the cytoplasm. (3R)-3-hydroxyhexanoyl-[acyl-carrier-protein]:NADP+ oxidoreductase (EC 1.1.1.100, 1.1.1.-, 2.3.1.85, 2.3.1.86), encoded by CNAG_02099 or CNAG_02100. homology;annotation
- Malonyl-[acyl-carrier protein] + Hexanoyl-[acp] => H+ + CO2 + Acyl-carrier protein + 3-Oxooctanoyl-[acp] in the cytoplasm. hexanoyl-[acyl-carrier protein]:malonyl-[acyl-carrier-protein] C-acyltransferase (decarboxylating) (EC 2.3.1.41, 2.3.1.85, 2.3.1.86, 2.3.1.179), encoded by CNAG_02099 or CNAG_02100. homology;annotation
- NADPH + H+ + 3-Oxooctanoyl-[acp] => NADP+ + (3R)-3-Hydroxyoctanoyl-[acyl-carrier protein] in the cytoplasm. (3R)-3-hydroxyoctanoyl-[acyl-carrier-protein]:NADP+ oxidoreductase (EC 1.1.1.100, 1.1.1.-, 2.3.1.85, 2.3.1.86), encoded by CNAG_02099 or CNAG_02100. homology;annotation
- (3R)-3-Hydroxyoctanoyl-[acyl-carrier protein] => trans-Oct-2-enoyl-[acp] + H2O in the cytoplasm. (3R)-3-hydroxyoctanoyl-[acyl-carrier-protein] hydro-lyase (EC 2.3.1.85, 2.3.1.86, 2.3.1.-, 4.2.1.59), encoded by CNAG_02099 or CNAG_02100. homology;annotation
- trans-Oct-2-enoyl-[acp] + NADPH + H+ => Octanoyl-[acp] + NADP+ in the cytoplasm. octanoyl-[acp]:NADP+ trans-2-oxidoreductase (EC 1.3.1.10, 1.3.1.39, 1.3.1.104, 1.3.1.-), encoded by CNAG_02099 or CNAG_02100. homology;annotation
- Octanoyl-[acp] + Malonyl-[acyl-carrier protein] => H+ + CO2 + Acyl-carrier protein + 3-Oxodecanoyl-[acp] in the cytoplasm. Octanoyl-[acyl-carrier protein]:malonyl-[acyl-carrier-protein] C-acyltransferase (decarboxylating) (EC 2.3.1.41, 2.3.1.85, 2.3.1.86, 2.3.1.179), encoded by CNAG_02099 or CNAG_02100. homology;annotation
- NADPH + H+ + 3-Oxodecanoyl-[acp] => NADP+ + (3R)-3-Hydroxydecanoyl-[acyl-carrier protein] in the cytoplasm. (3R)-3-hydroxydecanoyl-[acyl-carrier-protein]:NADP+ oxidoreductase (EC 1.1.1.100, 1.1.1.-, 2.3.1.85, 2.3.1.86), encoded by CNAG_02099 or CNAG_02100. homology;annotation
- (3R)-3-Hydroxydecanoyl-[acyl-carrier protein] <=> trans-Dec-2-enoyl-[acp] + H2O in the cytoplasm. (3R)-3-hydroxydecanoyl-[acyl-carrier-protein] hydro-lyase (EC 2.3.1.85, 2.3.1.86, 2.3.1.-, 4.2.1.59), encoded by CNAG_02099 or CNAG_02100. homology;annotation
- NADP+ + Decanoyl-[acp] <=> trans-Dec-2-enoyl-[acp] + NADPH + H+ in the cytoplasm. decanoyl-[acp]:NADP+ trans-2-oxidoreductase (EC 1.3.1.10, 1.3.1.39, 1.3.1.104, 1.3.1.-), encoded by CNAG_02099 or CNAG_02100. homology;annotation
- Malonyl-[acyl-carrier protein] + Decanoyl-[acp] => H+ + CO2 + Acyl-carrier protein + 3-Oxododecanoyl-[acp] in the cytoplasm. Decanoyl-[acyl-carrier protein]:malonyl-[acyl-carrier-protein] C-acyltransferase (decarboxylating) (EC 2.3.1.41, 2.3.1.85, 2.3.1.86, 2.3.1.179), encoded by CNAG_02099 or CNAG_02100. homology;annotation
- NADP+ + (3R)-3-Hydroxydodecanoyl-[acyl-carrier protein] <=> NADPH + H+ + 3-Oxododecanoyl-[acp] in the cytoplasm. (3R)-3-hydroxydodecanoyl-[acyl-carrier-protein]:NADP+ oxidoreductase (EC 1.1.1.100, 1.1.1.-, 2.3.1.85, 2.3.1.86), encoded by CNAG_02099 or CNAG_02100. homology;annotation
- HCO3- + ATP + Acetyl-CoA => Orthophosphate + Malonyl-CoA + H+ + ADP in the mitochondria. acetyl-CoA:carbon-dioxide ligase (ADP-forming) (EC 6.4.1.2), encoded by CNAG_05759 or CNAG_01680 or CNAG_05907. homology;annotation
- Malonyl-CoA + 2 H+ + Acyl-carrier protein => Malonyl-[acyl-carrier protein] + CoA in the mitochondria. Malonyl-CoA:[acyl-carrier-protein] S-malonyltransferase (EC 2.3.1.39, 2.3.1.85, 2.3.1.86, 2.3.1.-), encoded by CNAG_02099 or CNAG_02100. homology;annotation
- Malonyl-[acyl-carrier protein] + Acetyl-[acyl-carrier protein] => H+ + CO2 + Acyl-carrier protein + Acetoacetyl-[acp] in the mitochondria. Acyl-[acyl-carrier-protein]:malonyl-[acyl-carrier-protein] C-acyltransferase (decarboxylating) (EC 2.3.1.41, 2.3.1.85, 2.3.1.86, 2.3.1.179), encoded by CNAG_02099 or CNAG_02100. homology;annotation
- H+ + Acyl-carrier protein + Acetyl-CoA <=> CoA + Acetyl-[acyl-carrier protein] in the mitochondria. acetyl-CoA:[acyl-carrier-protein] S-acetyltransferase (EC 2.3.1.38, 2.3.1.85, 2.3.1.86, 2.3.1.-), encoded by CNAG_02099 or CNAG_02100. homology;annotation
- NADPH + H+ + Acetoacetyl-[acp] => NADP+ + (3R)-3-Hydroxybutanoyl-[acyl-carrier protein] in the mitochondria. (3R)-3-hydroxybutanoyl-[acyl-carrier protein]:NADP+ oxidoreductase (EC 1.1.1.100, 1.1.1.-, 2.3.1.85, 2.3.1.86), encoded by CNAG_02099 or CNAG_02100. homology;annotation
- (3R)-3-Hydroxybutanoyl-[acyl-carrier protein] => H2O + But-2-enoyl-[acyl-carrier protein] in the mitochondria. (3R)-3-hydroxybutanoyl-[acyl-carrier-protein] hydro-lyase (EC 2.3.1.85, 2.3.1.86, 2.3.1.-, 4.2.1.59), encoded by CNAG_02099 or CNAG_02100. homology;annotation
- NADP+ + Butyryl-[acp] <=> NADPH + H+ + But-2-enoyl-[acyl-carrier protein] in the mitochondria. butyryl-[acp]:NADP+ trans-2-oxidoreductase (EC 1.3.1.10, 1.3.1.39, 1.3.1.104, 1.3.1.-), encoded by CNAG_02099 or CNAG_02100. homology;annotation
- Malonyl-[acyl-carrier protein] + Dodecanoyl-[acyl-carrier protein] => H+ + CO2 + Acyl-carrier protein + 3-Oxotetradecanoyl-[acp] in the mitochondria. dodecanoyl-[acyl-carrier-protein]:malonyl-[acyl-carrier-protein] C-acyltransferase (decarboxylating) (EC 2.3.1.41, 2.3.1.85, 2.3.1.86, 2.3.1.179), encoded by CNAG_02099 or CNAG_02100. homology;annotation
- NADPH + H+ + 3-Oxotetradecanoyl-[acp] => NADP+ + (3R)-3-Hydroxytetradecanoyl-[acyl-carrier protein] in the mitochondria. (3R)-3-hydroxytetradecanoyl-[acyl-carrier-protein]:NADP+ oxidoreductase (EC 1.1.1.100, 1.1.1.-, 2.3.1.85, 2.3.1.86), encoded by CNAG_02099 or CNAG_02100. homology;annotation
- (3R)-3-Hydroxytetradecanoyl-[acyl-carrier protein] => trans-Tetradec-2-enoyl-[acp] + H2O in the mitochondria. (3R)-3-hydroxytetradecanoyl-[acyl-carrier-protein] hydro-lyase (EC 2.3.1.85, 2.3.1.86, 2.3.1.-, 4.2.1.59), encoded by CNAG_02099 or CNAG_02100. homology;annotation
- trans-Tetradec-2-enoyl-[acp] + NADPH + H+ => Tetradecanoyl-[acp] + NADP+ in the mitochondria. tetradecanoyl-[acp]:NADP+ trans-2-oxidoreductase (EC 1.3.1.10, 1.3.1.39, 1.3.1.104, 1.3.1.-), encoded by CNAG_02099 or CNAG_02100. homology;annotation
- Tetradecanoyl-[acp] + Malonyl-[acyl-carrier protein] => H+ + CO2 + Acyl-carrier protein + 3-Oxohexadecanoyl-[acp] in the mitochondria. Tetradecanoyl-[acyl-carrier protein]:malonyl-[acyl-carrier-protein] C-acyltransferase (decarboxylating) (EC 2.3.1.41, 2.3.1.85, 2.3.1.86, 2.3.1.179), encoded by CNAG_02099 or CNAG_02100. homology;annotation
- NADP+ + (3R)-3-Hydroxypalmitoyl-[acyl-carrier protein] <=> NADPH + H+ + 3-Oxohexadecanoyl-[acp] in the mitochondria. (3R)-3-hydroxypalmitoyl-[acyl-carrier-protein]:NADP+ oxidoreductase (EC 1.1.1.100, 1.1.1.-, 2.3.1.85, 2.3.1.86), encoded by CNAG_02099 or CNAG_02100. homology;annotation
- Malonyl-[acyl-carrier protein] + Butyryl-[acp] => H+ + CO2 + Acyl-carrier protein + 3-Oxohexanoyl-[acp] in the mitochondria. butyryl-[acyl-carrier protein]:malonyl-[acyl-carrier-protein] C-acyltransferase (decarboxylating) (EC 2.3.1.41, 2.3.1.85, 2.3.1.86, 2.3.1.179), encoded by CNAG_02099 or CNAG_02100. homology;annotation
- NADP+ + (3R)-3-Hydroxyhexanoyl-[acyl-carrier protein] <=> NADPH + H+ + 3-Oxohexanoyl-[acp] in the mitochondria. (3R)-3-hydroxyhexanoyl-[acyl-carrier-protein]:NADP+ oxidoreductase (EC 1.1.1.100, 1.1.1.-, 2.3.1.85, 2.3.1.86), encoded by CNAG_02099 or CNAG_02100. homology;annotation
- Malonyl-[acyl-carrier protein] + Hexanoyl-[acp] => H+ + CO2 + Acyl-carrier protein + 3-Oxooctanoyl-[acp] in the mitochondria. hexanoyl-[acyl-carrier protein]:malonyl-[acyl-carrier-protein] C-acyltransferase (decarboxylating) (EC 2.3.1.41, 2.3.1.85, 2.3.1.86, 2.3.1.179), encoded by CNAG_02099 or CNAG_02100. homology;annotation
- NADPH + H+ + 3-Oxooctanoyl-[acp] => NADP+ + (3R)-3-Hydroxyoctanoyl-[acyl-carrier protein] in the mitochondria. (3R)-3-hydroxyoctanoyl-[acyl-carrier-protein]:NADP+ oxidoreductase (EC 1.1.1.100, 1.1.1.-, 2.3.1.85, 2.3.1.86), encoded by CNAG_02099 or CNAG_02100. homology;annotation
- (3R)-3-Hydroxyoctanoyl-[acyl-carrier protein] => trans-Oct-2-enoyl-[acp] + H2O in the mitochondria. (3R)-3-hydroxyoctanoyl-[acyl-carrier-protein] hydro-lyase (EC 2.3.1.85, 2.3.1.86, 2.3.1.-, 4.2.1.59), encoded by CNAG_02099 or CNAG_02100. homology;annotation
- trans-Oct-2-enoyl-[acp] + NADPH + H+ => Octanoyl-[acp] + NADP+ in the mitochondria. octanoyl-[acp]:NADP+ trans-2-oxidoreductase (EC 1.3.1.10, 1.3.1.39, 1.3.1.104, 1.3.1.-), encoded by CNAG_02099 or CNAG_02100. homology;annotation
- Octanoyl-[acp] + Malonyl-[acyl-carrier protein] => H+ + CO2 + Acyl-carrier protein + 3-Oxodecanoyl-[acp] in the mitochondria. Octanoyl-[acyl-carrier protein]:malonyl-[acyl-carrier-protein] C-acyltransferase (decarboxylating) (EC 2.3.1.41, 2.3.1.85, 2.3.1.86, 2.3.1.179), encoded by CNAG_02099 or CNAG_02100. homology;annotation
- NADPH + H+ + 3-Oxodecanoyl-[acp] => NADP+ + (3R)-3-Hydroxydecanoyl-[acyl-carrier protein] in the mitochondria. (3R)-3-hydroxydecanoyl-[acyl-carrier-protein]:NADP+ oxidoreductase (EC 1.1.1.100, 1.1.1.-, 2.3.1.85, 2.3.1.86), encoded by CNAG_02099 or CNAG_02100. homology;annotation
- (3R)-3-Hydroxydecanoyl-[acyl-carrier protein] <=> trans-Dec-2-enoyl-[acp] + H2O in the mitochondria. (3R)-3-hydroxydecanoyl-[acyl-carrier-protein] hydro-lyase (EC 2.3.1.85, 2.3.1.86, 2.3.1.-, 4.2.1.59), encoded by CNAG_02099 or CNAG_02100. homology;annotation
- NADP+ + Decanoyl-[acp] <=> trans-Dec-2-enoyl-[acp] + NADPH + H+ in the mitochondria. decanoyl-[acp]:NADP+ trans-2-oxidoreductase (EC 1.3.1.10, 1.3.1.39, 1.3.1.104, 1.3.1.-), encoded by CNAG_02099 or CNAG_02100. homology;annotation
- Malonyl-[acyl-carrier protein] + Decanoyl-[acp] => H+ + CO2 + Acyl-carrier protein + 3-Oxododecanoyl-[acp] in the mitochondria. Decanoyl-[acyl-carrier protein]:malonyl-[acyl-carrier-protein] C-acyltransferase (decarboxylating) (EC 2.3.1.41, 2.3.1.85, 2.3.1.86, 2.3.1.179), encoded by CNAG_02099 or CNAG_02100. homology;annotation
- NADP+ + (3R)-3-Hydroxydodecanoyl-[acyl-carrier protein] <=> NADPH + H+ + 3-Oxododecanoyl-[acp] in the mitochondria. (3R)-3-hydroxydodecanoyl-[acyl-carrier-protein]:NADP+ oxidoreductase (EC 1.1.1.100, 1.1.1.-, 2.3.1.85, 2.3.1.86), encoded by CNAG_02099 or CNAG_02100. homology;annotation
- 4 H+ + Fatty acid + CoA + ATP => Diphosphate + AMP + Acyl-CoA in the cytoplasm. ATP+FattyAcid+CoA=>AMP+Diphosphate+Acyl-CoA (EC 6.2.1.3), encoded by CNAG_03019 or CNAG_04485. biomassgapfill
- CoA + ATP + (9Z)-Octadecenoic acid => Oleoyl-CoA + H+ + Diphosphate + AMP in the cytoplasm. C181COA (EC 6.2.1.3), encoded by CNAG_03019 or CNAG_04485. biomassgapfill
- CoA + ATP + Icosanoic acid => H+ + Diphosphate + AMP + Eicosanoyl-CoA in the cytoplasm. C20COA (EC 6.2.1.3), encoded by CNAG_03019 or CNAG_04485. biomassgapfill
- CoA + ATP + Icosenoic acid => H+ + Diphosphate + AMP + Icosenoyl-CoA in the cytoplasm. C201COA (EC 6.2.1.3), encoded by CNAG_03019 or CNAG_04485. biomassgapfill
- CoA + ATP + Tetracosanoic acid => H+ + Diphosphate + AMP + Tetracosanoyl-CoA in the cytoplasm. C24COA (EC 6.2.1.3), encoded by CNAG_03019 or CNAG_04485. biomassgapfill
- CoA + ATP + Cerotic acid => H+ + Diphosphate + C26-CoA + AMP in the cytoplasm. C26COA (EC 6.2.1.3), encoded by CNAG_03019 or CNAG_04485. biomassgapfill
- CoA + ATP + FA261 => H+ + Diphosphate + AMP + C26:1-CoA in the cytoplasm. C261COA (EC 6.2.1.3), encoded by CNAG_03019 or CNAG_04485. biomassgapfill
- CoA + ATP + Montanic acid => H+ + Diphosphate + AMP + C28-CoA in the cytoplasm. C28COA (EC 6.2.1.3), encoded by CNAG_03019 or CNAG_04485. biomassgapfill
- 4 H+ + Fatty acid + CoA + ATP => Diphosphate + AMP + Acyl-CoA in the peroxisome. ATP+FattyAcid+CoA=>AMP+Diphosphate+Acyl-CoA (EC 6.2.1.3), encoded by CNAG_03019 or CNAG_04485. biomassgapfill
- CoA + ATP + Octadecanoic acid => H+ + Diphosphate + AMP + Stearoyl-CoA in the peroxisome. C18COA (EC 6.2.1.3), encoded by CNAG_03019 or CNAG_04485. biomassgapfill
- CoA + ATP + (9Z)-Octadecenoic acid => H+ + Diphosphate + AMP + Oleoyl-CoA in the peroxisome. C181COA (EC 6.2.1.3), encoded by CNAG_03019 or CNAG_04485. biomassgapfill
- CoA + ATP + Icosanoic acid => H+ + Diphosphate + AMP + Eicosanoyl-CoA in the peroxisome. C20COA (EC 6.2.1.3), encoded by CNAG_03019 or CNAG_04485. biomassgapfill
- CoA + ATP + Icosenoic acid => H+ + Diphosphate + AMP + Icosenoyl-CoA in the peroxisome. C201COA (EC 6.2.1.3), encoded by CNAG_03019 or CNAG_04485. biomassgapfill
- CoA + ATP + Tetracosanoic acid => H+ + Diphosphate + AMP + Tetracosanoyl-CoA in the peroxisome. C24COA (EC 6.2.1.3), encoded by CNAG_03019 or CNAG_04485. biomassgapfill
- CoA + ATP + Cerotic acid => H+ + Diphosphate + AMP + C26-CoA in the peroxisome. C26COA (EC 6.2.1.3), encoded by CNAG_03019 or CNAG_04485. biomassgapfill
- CoA + ATP + FA261 => H+ + Diphosphate + AMP + C26:1-CoA in the peroxisome. C261COA (EC 6.2.1.3), encoded by CNAG_03019 or CNAG_04485. biomassgapfill
- CoA + ATP + Montanic acid => H+ + Diphosphate + AMP + C28-CoA in the peroxisome. C28COA (EC 6.2.1.3), encoded by CNAG_03019 or CNAG_04485. biomassgapfill
- Hexadecanoic acid + CoA + ATP => Palmitoyl-CoA + H+ + Diphosphate + AMP in the peroxisome. Palmitate:CoA ligase (AMP-forming) (EC 6.2.1.3), encoded by CNAG_03019 or CNAG_04485. homology;annotation
- trans-2,3-Dehydroacyl-[acyl-carrier protein] + NADPH + H+ <=> NADP+ + Acyl-[acyl-carrier protein] in the cytoplasm. acyl-[acyl-carrier protein]:NADP+ oxidoreductase (EC 1.3.1.10, 1.3.1.39, 1.3.1.104, 1.3.1.-), encoded by CNAG_02099 or CNAG_02100. homology;annotation
- (3R)-3-Hydroxypalmitoyl-[acyl-carrier protein] <=> trans-Hexadec-2-enoyl-[acp] + H2O in the cytoplasm. (3R)-3-hydroxypalmitoyl-[acyl-carrier-protein] hydro-lyase (EC 2.3.1.85, 2.3.1.86, 2.3.1.-, 4.2.1.59), encoded by CNAG_02099 or CNAG_02100. homology;annotation
- trans-Hexadec-2-enoyl-[acp] + NADPH + H+ => NADP+ + Hexadecanoyl-[acp] in the cytoplasm. hexadecanoyl-[acp]:NADP+ trans-2-oxidoreductase (EC 1.3.1.10, 1.3.1.39, 1.3.1.104, 1.3.1.-), encoded by CNAG_02099 or CNAG_02100. homology;annotation
- Hexadecanoyl-[acp] + CoA => Palmitoyl-CoA + H+ + Acyl-carrier protein in the cytoplasm. palmitoyl-[acp]:CoA S-palmitoyltransferase (EC 2.3.1.86, 2.3.1.-), encoded by CNAG_02099 or CNAG_02100. homology;annotation
- Hexadecanoyl-[acp] + H2O => Hexadecanoic acid + 2 H+ + Acyl-carrier protein in the cytoplasm. Oleoyl-[acyl-carrier-protein] hydrolase (EC 3.1.2.14), no gene assigned. biomassgapfill
- Hexadecanoic acid + CoA + ATP => Palmitoyl-CoA + H+ + Diphosphate + AMP in the cytoplasm. Palmitate:CoA ligase (AMP-forming) (EC 6.2.1.3), encoded by CNAG_03019 or CNAG_04485. homology;annotation
- (3R)-3-Hydroxyhexanoyl-[acyl-carrier protein] <=> trans-Hex-2-enoyl-[acp] + H2O in the cytoplasm. (3R)-3-hydroxyhexanoyl-[acyl-carrier-protein] hydro-lyase (EC 2.3.1.85, 2.3.1.86, 2.3.1.-, 4.2.1.59), encoded by CNAG_02099 or CNAG_02100. homology;annotation
- trans-Hex-2-enoyl-[acp] + NADPH + H+ => NADP+ + Hexanoyl-[acp] in the cytoplasm. hexanoyl-[acp]:NADP+ trans-2-oxidoreductase (EC 1.3.1.10, 1.3.1.39, 1.3.1.104, 1.3.1.-), encoded by CNAG_02099 or CNAG_02100. homology;annotation
- (3R)-3-Hydroxydodecanoyl-[acyl-carrier protein] <=> trans-Dodec-2-enoyl-[acp] + H2O in the cytoplasm. (3R)-3-hydroxydodecanoyl-[acyl-carrier-protein] hydro-lyase (EC 2.3.1.85, 2.3.1.86, 2.3.1.-, 4.2.1.59), encoded by CNAG_02099 or CNAG_02100. homology;annotation
- trans-Dodec-2-enoyl-[acp] + NADPH + H+ => NADP+ + Dodecanoyl-[acyl-carrier protein] in the cytoplasm. dodecanoyl-[acp]:NADP+ trans-2-oxidoreductase (EC 1.3.1.10, 1.3.1.39, 1.3.1.104, 1.3.1.-), encoded by CNAG_02099 or CNAG_02100. homology;annotation
- trans-2,3-Dehydroacyl-[acyl-carrier protein] + NADPH + H+ <=> NADP+ + Acyl-[acyl-carrier protein] in the mitochondria. acyl-[acyl-carrier protein]:NADP+ oxidoreductase (EC 1.3.1.10, 1.3.1.39, 1.3.1.104, 1.3.1.-), encoded by CNAG_02099 or CNAG_02100. homology;annotation
- (3R)-3-Hydroxypalmitoyl-[acyl-carrier protein] <=> trans-Hexadec-2-enoyl-[acp] + H2O in the mitochondria. (3R)-3-hydroxypalmitoyl-[acyl-carrier-protein] hydro-lyase (EC 2.3.1.85, 2.3.1.86, 2.3.1.-, 4.2.1.59), encoded by CNAG_02099 or CNAG_02100. homology;annotation
- trans-Hexadec-2-enoyl-[acp] + NADPH + H+ => NADP+ + Hexadecanoyl-[acp] in the mitochondria. hexadecanoyl-[acp]:NADP+ trans-2-oxidoreductase (EC 1.3.1.10, 1.3.1.39, 1.3.1.104, 1.3.1.-), encoded by CNAG_02099 or CNAG_02100. homology;annotation
- Hexadecanoyl-[acp] + CoA => Palmitoyl-CoA + H+ + Acyl-carrier protein in the mitochondria. palmitoyl-[acp]:CoA S-palmitoyltransferase (EC 2.3.1.86, 2.3.1.-), encoded by CNAG_02099 or CNAG_02100. homology;annotation
- (3R)-3-Hydroxyhexanoyl-[acyl-carrier protein] <=> trans-Hex-2-enoyl-[acp] + H2O in the mitochondria. (3R)-3-hydroxyhexanoyl-[acyl-carrier-protein] hydro-lyase (EC 2.3.1.85, 2.3.1.86, 2.3.1.-, 4.2.1.59), encoded by CNAG_02099 or CNAG_02100. homology;annotation
- trans-Hex-2-enoyl-[acp] + NADPH + H+ => NADP+ + Hexanoyl-[acp] in the mitochondria. hexanoyl-[acp]:NADP+ trans-2-oxidoreductase (EC 1.3.1.10, 1.3.1.39, 1.3.1.104, 1.3.1.-), encoded by CNAG_02099 or CNAG_02100. homology;annotation
- (3R)-3-Hydroxydodecanoyl-[acyl-carrier protein] <=> trans-Dodec-2-enoyl-[acp] + H2O in the mitochondria. (3R)-3-hydroxydodecanoyl-[acyl-carrier-protein] hydro-lyase (EC 2.3.1.85, 2.3.1.86, 2.3.1.-, 4.2.1.59), encoded by CNAG_02099 or CNAG_02100. homology;annotation
- trans-Dodec-2-enoyl-[acp] + NADPH + H+ => NADP+ + Dodecanoyl-[acyl-carrier protein] in the mitochondria. dodecanoyl-[acp]:NADP+ trans-2-oxidoreductase (EC 1.3.1.10, 1.3.1.39, 1.3.1.104, 1.3.1.-), encoded by CNAG_02099 or CNAG_02100. homology;annotation

Genes: CNAG_05759, CNAG_01680, CNAG_05907, CNAG_03080, CNAG_03019, CNAG_04485, CNAG_02099, CNAG_02100

Subsystem: Fatty acid biosynthesis